MACO1
Organism: Homo sapiens
Evidence: text mining, prediction, high-throughput screens or automatic expansion of pathway diagrams; not curated as such by hand
Identifier: Q8N5G2
Protein name: Macoilin

Text-mined or predicted regulation:
- E2F1 (Transcription factor E2F1) regulates transcription of MACO1 [PAZAR, DoRothEA confidence D; PMID 21310950]
- GATA2 (Endothelial transcription factor GATA-2) regulates transcription of MACO1 [PAZAR, DoRothEA confidence D; PMID 21808000]
- TAL1 (T-cell acute lymphocytic leukemia protein 1) regulates transcription of MACO1 [PAZAR, DoRothEA confidence D; PMID 21795385]
- Transcription factors without a cited paper, each regulates transcription of MACO1: CEBPA, CTCF, EGR1, ETS1, FOXA1, GATA3, HNF4A, TFAP2C [PAZAR, DoRothEA confidence D]; CEBPZ, DUX4, IRF3, MEF2B [ReMap, DoRothEA confidence D]; FOS [ENCODE-proximal, PAZAR, DoRothEA confidence D]; NFYA, NFYB, PBX3, SP1, SP2, TAF1 [ENCODE-proximal]